Hydrogen sulfide biosynthesis in Halomonas nitroreducens

Class: Sulfur metabolism. Proteins placed by automatic annotation (unreviewed entries).

Sub-pathway: sulfite from sulfate
Step 1 of 3: sulfate adenylyltransferase (EC 2.7.7.4). Genes: cysN (EKG36_15110, A0A3S0KPC2), cysD (EKG36_15105, A0A3S0R050), cysD (EKG36_19680, A0A431UY92)
  sulfate + ATP + H(+) = adenosine 5'-phosphosulfate + diphosphate [RHEA:18133]
Step 1 of 3: sulfate adenylyltransferase (EC 2.7.7.4); adenylyl-sulfate kinase (EC 2.7.1.25). Genes: cysN (EKG36_19670, A0A431UY35)
  sulfate + ATP + H(+) = adenosine 5'-phosphosulfate + diphosphate [RHEA:18133]
  adenosine 5'-phosphosulfate + ATP = 3'-phosphoadenylyl sulfate + ADP + H(+) [RHEA:24152]
